Lipopolysaccharide biosynthesis in Pandoraea bronchicola

Class: Bacterial outer membrane biogenesis. Proteins placed by automatic annotation (unreviewed entries).

Member: 3-deoxy-8-phosphooctulonate synthase (EC 2.5.1.55). Genes: kdsA (PBR20603_01776, A0A5E5BR89)
  D-arabinose 5-phosphate + phosphoenolpyruvate + H2O = 3-deoxy-alpha-D-manno-2-octulosonate-8-phosphate + phosphate [RHEA:14053]
